Organism: Lacticaseibacillus brantae DSM 23927. Proteins placed by automatic annotation (unreviewed entries).

Member: tRNA (guanine(46)-N(7))-methyltransferase (EC 2.1.1.33). Genes: trmB (FC34_GL000607, A0A0R2B0Z3)
  guanosine(46) in tRNA + S-adenosyl-L-methionine = N(7)-methylguanosine(46) in tRNA + S-adenosyl-L-homocysteine [RHEA:42708]

Pathway: N(7)-methylguanine-tRNA biosynthesis (trna modification) in Lacticaseibacillus brantae DSM 23927.
